Glycine, serine and threonine metabolism in Arsenicicoccus cauae
Subsystem of 2663847.3 (emmamglass/ProbioticsAndWomensHealth), a genome-scale metabolic model of Arsenicicoccus cauae. It holds 19 reactions and 22 genes.
The model file names no subsystems; reactions are grouped by the subsystem or pathway that their identifiers have in BiGG, VMH, KEGG or MetaCyc, so a group may be only a fragment of its pathway.
The model names genes by KEGG entries, such as ars:ADJ73_11575. These are probably homologs, not this organism's own genes.

1. L-Threonine:NAD+ oxidoreductase, EC 1.1.1.103
   NAD + L-Threonine <-> NADH + L-2-Amino-acetoacetate + H+  (cytosol)
   Genes: ars:ADJ73_11575

2. Acetyl-Coa:Glycine C-Acetyltransferase, EC 2.3.1.29
   Acetyl-CoA + Glycine <-> CoA + L-2-Amino-acetoacetate  (cytosol)
   Genes: ars:ADJ73_11570

3. N2-acetyl-L-2,4-diaminobutanoate amidohydrolase, EC 3.5.1.-, 3.5.1.125
   (2S)-2-acetamido-4-aminobutanoate + H2O <-> L-2,4-Diaminobutyrate + Acetate  (cytosol)
   Genes: daa:AKL17_0185

4. L-2,4-diaminobutyrate acetyltransferase, EC 2.3.1.178
   Acetyl-CoA + L-2,4-Diaminobutyrate -> N-gamma-Acetyldiaminobutyrate + CoA + H+  (cytosol)
   Genes: nfa:NFA_27160

5. Betaine-Aldehyde Dehydrogenase, EC 1.2.1.8
   Betaine aldehyde + H2O + NAD <-> BET + NADH + 2 H+  (cytosol)
   Genes: hdi:HDIA_4710 or vap:Vapar_6130

6. P-Cumic Alcohol:Nadp+ Oxidoreductase, EC 1.2.1.8
   H2O + NADP + Betaine aldehyde <-> NADPH + 2 H+ + BET  (cytosol)
   Genes: hdi:HDIA_4710 or vap:Vapar_6130

7. Homoserine Dehydrogenase, EC 1.1.1.3
   L-Homoserine + NAD <-> L-Aspartate4-semialdehyde + NADH + H+  (cytosol)
   Genes: ars:ADJ73_15865

8. Homoserine Dehydrogenase, EC 1.1.1.3
   NADP + L-Homoserine <-> NADPH + H+ + L-Aspartate4-semialdehyde  (cytosol)
   Genes: ars:ADJ73_15865

9. Phosphoglycerate Dehydrogenase, EC 1.1.1.95
   NAD + 3-Phosphoglycerate <-> 3-Phosphonooxypyruvate + NADH + H+  (cytosol)
   Genes: ars:ADJ73_10475 or tth:TT_C1209

10. 3Php Transaminase, EC 2.6.1.52
   phosphoserine + 2-Oxoglutarate <-> L-Glutamate + 3-Phosphonooxypyruvate  (cytosol)
   Genes: ars:ADJ73_00845

11. Tryptophan Synthase, EC 4.2.1.20
   L-Serine + Indoleglycerol phosphate <-> H2O + L-Tryptophan + Glyceraldehyde3-phosphate  (cytosol)
   Genes: ars:ADJ73_11415 or ars:ADJ73_11420

12. Aspartate Kinase, EC 2.7.2.4
   ATP + L-Aspartate <-> 4-Phospho-L-aspartate + ADP  (cytosol)
   Genes: ars:ADJ73_02660

13. D-Serine Ammonia-Lyase, EC 4.3.1.18
   D-Serine -> NH3 + Pyruvate  (cytosol)
   Genes: mlo:mll6666

14. 5,10-Methylenetetrahydrofolate:glycine hydroxymethyltransferase, EC 2.1.2.1
   L-Serine + Tetrahydrofolate <-> H2O + Glycine + 5-10-Methylenetetrahydrofolate  (cytosol)
   Genes: ars:ADJ73_15805

15. Glycine-Cleavage Complex (Lipoylprotein), Mitochondrial, EC 1.4.4.2
   Lipoylprotein + Glycine + H+ <-> S-Aminomethyldihydrolipoylprotein + CO2  (cytosol)
   Genes: ars:ADJ73_12235

16. S-Aminomethyldihydrolipoylprotein:(6S)-Tetrahydrofolate Aminomethyltransferase (Ammonia-Forming), EC 2.1.2.10
   Tetrahydrofolate + S-Aminomethyldihydrolipoylprotein <-> Dihydrolipolprotein + NH3 + 5-10-Methylenetetrahydrofolate  (cytosol)
   Genes: naj:B1756_10535

17. dihydrolipoylprotein:NAD+ oxidoreductase, EC 1.8.1.4
   NAD + Dihydrolipolprotein <-> NADH + H+ + Lipoylprotein  (cytosol)
   Genes: cthm:CFE_2278 or ars:ADJ73_09890 or hlc:CHINAEXTREME05950

18. Creatine amidinohydrolase, EC 3.5.3.3
   Creatine + H2O -> Urea + Sarcosine  (cytosol)
   Genes: rbg:BG454_11820

19. SARCOX-RXN, EC 1.5.3.1
   Sarcosine + H2O + O2 -> Formaldehyde + H2O2 + Glycine  (cytosol)
   Genes: abam:B1s21122_04885

Genes: ars:ADJ73_11575, daa:AKL17_0185, hdi:HDIA_4710, vap:Vapar_6130, ars:ADJ73_12235, ars:ADJ73_15865, ars:ADJ73_10475, tth:TT_C1209, naj:B1756_10535, abam:B1s21122_04885, nfa:NFA_27160, ars:ADJ73_00845, ars:ADJ73_11415, ars:ADJ73_11420, ars:ADJ73_02660, cthm:CFE_2278, ars:ADJ73_09890, hlc:CHINAEXTREME05950, mlo:mll6666, ars:ADJ73_11570, ars:ADJ73_15805, rbg:BG454_11820